CDP-diacylglycerol biosynthesis in Hydrocarboniphaga effusa AP103

Class: Phospholipid metabolism. Proteins placed by automatic annotation (unreviewed entries).

Sub-pathway: CDP-diacylglycerol from sn-glycerol 3-phosphate
Step 1 of 3: glycerol-3-phosphate 1-O-acyltransferase (EC 2.3.1.15). Genes: plsB (WQQ_17140, I7ZIL3)
  sn-glycerol 3-phosphate + an acyl-CoA = a 1-acyl-sn-glycero-3-phosphate + CoA [RHEA:15325]
Step 2 of 3: 1-acylglycerol-3-phosphate O-acyltransferase (EC 2.3.1.51). Genes: WQQ_38870 (I7ZAJ8)
  a 1-acyl-sn-glycero-3-phosphate + an acyl-CoA = a 1,2-diacyl-sn-glycero-3-phosphate + CoA [RHEA:19709]
Step 3 of 3: phosphatidate cytidylyltransferase (EC 2.7.7.41). Genes: WQQ_46280 (I8T3B4)
  a 1,2-diacyl-sn-glycero-3-phosphate + CTP + H(+) = a CDP-1,2-diacyl-sn-glycerol + diphosphate [RHEA:16229]
